Glycolysis in Cohnella fermenti

Class: Carbohydrate degradation. Proteins placed by automatic annotation (unreviewed entries).

Sub-pathway: D-glyceraldehyde 3-phosphate and glycerone phosphate from D-glucose
Step 2 of 4: glucose-6-phosphate isomerase (EC 5.3.1.9). Genes: E6C55_31410 (A0A4S4BHG7), pgi (E6C55_23725, A0A4S4BJK7), pgi (E6C55_01375, A0A4S4C9G2)
  alpha-D-glucose 6-phosphate = beta-D-fructose 6-phosphate [RHEA:11816]
Step 3 of 4: 6-phosphofructokinase (EC 2.7.1.11). Genes: pfkA (E6C55_04020, A0A4S4C7D5)
  beta-D-fructose 6-phosphate + ATP = beta-D-fructose 1,6-bisphosphate + ADP + H(+) [RHEA:16109]

Sub-pathway: D-glyceraldehyde 3-phosphate from glycerone phosphate
Step 1 of 1: triose-phosphate isomerase (EC 5.3.1.1). Genes: tpiA (E6C55_28690, A0A4S4BMD6)
  D-glyceraldehyde 3-phosphate = dihydroxyacetone phosphate [RHEA:18585]

Sub-pathway: pyruvate from D-glyceraldehyde 3-phosphate
Step 2 of 5: phosphoglycerate kinase (EC 2.7.2.3). Genes: pgk (E6C55_28695, A0A4V6RXF3)
  (2R)-3-phosphoglycerate + ATP = (2R)-3-phospho-glyceroyl phosphate + ADP [RHEA:14801]
Step 3 of 5: phosphoglycerate mutase (2,3-diphosphoglycerate-dependent) (EC 5.4.2.11); phosphoglycerate mutase (2,3-diphosphoglycerate-independent) (EC 5.4.2.12). Genes: gpmI (E6C55_28685, A0A4S4BGJ7)
  (2R)-2-phosphoglycerate = (2R)-3-phosphoglycerate [RHEA:15901]
Step 4 of 5: phosphopyruvate hydratase (EC 4.2.1.11). Genes: eno (E6C55_28680, A0A4S4BHY5)
  (2R)-2-phosphoglycerate = phosphoenolpyruvate + H2O [RHEA:10164]
Step 5 of 5: pyruvate kinase (EC 2.7.1.40). Genes: pyk (E6C55_28920, A0A4S4BGX6), pyk (E6C55_29810, A0A4V3WDS4)
  pyruvate + ATP = phosphoenolpyruvate + ADP + H(+) [RHEA:18157]
